AMP biosynthesis via de novo pathway in Saccharopolyspora elongata

Class: Purine metabolism. Proteins placed by automatic annotation (unreviewed entries).

Sub-pathway: AMP from IMP
Step 1 of 2: adenylosuccinate synthase (EC 6.3.4.4). Genes: purA (E1288_06120, A0A4R4Z9C8)
  IMP + L-aspartate + GTP = N(6)-(1,2-dicarboxyethyl)-AMP + GDP + phosphate + 2 H(+) [RHEA:15753]
Step 2 of 2: adenylosuccinate lyase (EC 4.3.2.2). Genes: E1288_06220 (A0A4R4ZBP0)
  N(6)-(1,2-dicarboxyethyl)-AMP = fumarate + AMP [RHEA:16853]
  (2S)-2-[5-amino-1-(5-phospho-beta-D-ribosyl)imidazole-4-carboxamido]succinate = 5-amino-1-(5-phospho-beta-D-ribosyl)imidazole-4-carboxamide + fumarate [RHEA:23920]
